Transferases: transferring aldehyde or ketonic groups (EC 2.2) in the metabolic network rhea_DROME of Drosophila melanogaster (Fruit fly)

- transaldolase: beta-D-fructose 6-phosphate + D-erythrose 4-phosphate <=> D-glyceraldehyde 3-phosphate + D-sedoheptulose 7-phosphate [generic compartment 1]. Genes: Taldo. EC 2.2.1.2
